A KEGG organism pathway
Organism: Mucisphaera calidilacus (Prokaryotes > Bacteria > Planctomycetota > Mucisphaera)
Projected from a reference pathway through KEGG orthologs, so not all of it need apply to this organism.

Reactions
- 3-Amino-2-oxopropyl phosphate => Pyridoxine phosphate. 3-Amino-2-oxopropyl phosphate + 1-Deoxy-D-xylulose 5-phosphate <=> Pyridoxine phosphate + Orthophosphate + 2 H2O (R05838, EC 2.6.99.2). Catalysed by pyridoxine 5-phosphate synthase: pdxJ (Pan265_22110).
- Pyridoxine phosphate => Pyridoxal phosphate. Pyridoxine phosphate + Oxygen <=> Hydrogen peroxide + Pyridoxal phosphate (R00278, EC 1.4.3.5). Catalysed by pyridoxamine 5'-phosphate oxidase: pdxH (Pan265_06420).
- O-Phospho-4-hydroxy-L-threonine => 4-Hydroxy-L-threonine. O-Phospho-4-hydroxy-L-threonine + H2O <=> 4-Hydroxy-L-threonine + Orthophosphate (R05086, EC 4.2.3.1). Catalysed by threonine synthase: thrC (Pan265_10450).
- Pyridoxine <=> Pyridoxal. Pyridoxine + Oxygen <=> Pyridoxal + Hydrogen peroxide (R01711, EC 1.4.3.5). Catalysed by pyridoxamine 5'-phosphate oxidase: pdxH.
- Pyridoxamine phosphate => Pyridoxal phosphate. Pyridoxamine phosphate + H2O + Oxygen <=> Pyridoxal phosphate + Ammonia + Hydrogen peroxide (R00277, EC 1.4.3.5). Catalysed by pyridoxamine 5'-phosphate oxidase: pdxH.
- Pyridoxamine <=> Pyridoxal. Pyridoxamine + H2O + Oxygen <=> Pyridoxal + Ammonia + Hydrogen peroxide (R01710, EC 1.4.3.5). Catalysed by pyridoxamine 5'-phosphate oxidase: pdxH.

Name of this pathway: Vitamin B6 metabolism - Mucisphaera calidilacus
KEGG pathway mcad00750
Class: Metabolism > Metabolism of cofactors and vitamins
